# Enzyme classification > EC_1 oxidoreductases > EC_1.14 oxidoreductase acting on paired donor with incorporation or reduction of molecular oxygen

Organism: Physcomitrium patens
Source: MapMan bin assignment (PLAZA 5.0)

Genes assigned to this bin (111):
LOC112278314 Pp3c12_6560 LOC112276049 LOC112284484 LOC112294113 LOC112293055 Pp3c5_13180 LOC112290870 LOC112293863 Pp3c4_3410 LOC112279045 LOC112293677 LOC112283467 LOC112276543 LOC112285084 LOC112278315 Pp3c9_20580 Pp3c1_38740 Pp3c27_5310 Pp3c20_21820 Pp3c17_23940 LOC112277414 LOC112290282 LOC112286276 LOC112278531
LOC112293039 LOC112286077 Pp3c16_8120 LOC112288338 LOC112294501 LOC112293641 Pp3c23_22290 LOC112280855 LOC112289337 Pp3c18_11200 LOC112280847 LOC112274357 LOC112293782 LOC112283870 Pp3c16_23740 LOC112274259 LOC112278143 LOC112274230 Pp3c7_3710 LOC112292816 LOC112276291 LOC112276337 Pp3c12_5820 LOC112286232 LOC112277498
LOC112273905 LOC112289071 LOC112295615 LOC112284479 LOC112278680 LOC112276919 LOC112281140 LOC112280324 LOC112295594 LOC112283153 LOC112277361 LOC112293799 LOC112277545 Pp3c16_5820 LOC112295307 Pp3c27_5460 LOC112275715 LOC112282800 LOC112280076 LOC112279372 LOC112275674 LOC112275225 LOC112273940 LOC112288169 LOC112278537
LOC112283758 LOC112272839 LOC112274136 Pp3c1_23870 LOC112289701 LOC112281841 Pp3s124_100 LOC112294266 LOC112280525 Pp3c4_3409 LOC112290535 LOC112283984 LOC112279757 LOC112283148 LOC112290352 LOC112286096 LOC112277270 LOC112292265 LOC112273106 Pp3c16_4070 LOC112289958 LOC112282416 LOC112283529 LOC112279789 LOC112293061
LOC112292180 LOC112283003 LOC112294791 LOC112282425 LOC112284819 LOC112279424 LOC112280820 LOC112282260 Pp3c16_9800 LOC112284085 LOC112288625

Identifier: 50.1.13
Parent bin: Enzyme classification > EC_1 oxidoreductases
